# Pentose phosphate pathway - Lacticaseibacillus huelsenbergensis
KEGG pathway lhn00030
Organism: Lacticaseibacillus huelsenbergensis (Prokaryotes > Bacteria > Bacilli > Lacticaseibacillus)
Genes are placed on KEGG's reference pathway by orthology. The organism may not use every step.
Only part of this genome's gene assignments is listed here.
Class: Metabolism > Carbohydrate metabolism

The pentose phosphate pathway is a process of glucose turnover that produces NADPH as reducing equivalents and pentoses as essential parts of nucleotides. There are two different phases in the pathway. One is irreversible oxidative phase in which glucose-6P is converted to ribulose-5P by oxidative decarboxylation, and NADPH is generated. The other is reversible non-oxidative phase in which phosphorylated sugars are interconverted to generate xylulose-5P, ribulose-5P, and ribose-5P. Phosphoribosyl pyrophosphate (PRPP) formed from ribose-5P is an activated compound used in the biosynthesis of histidine and purine/pyrimidine nucleotides. This pathway map also shows the Entner-Doudoroff pathway where 6-P-gluconate is dehydrated and then cleaved into pyruvate and glyceraldehyde-3P.

Formaldehyde assimilation, ribulose monophosphate pathway (module M00345, complete in this genome):
Step 1: D-Ribulose 5-phosphate + Formaldehyde <=> D-arabino-Hex-3-ulose 6-phosphate (R05338, EC 4.1.2.43). Catalysed by 3-hexulose-6-phosphate synthase: LHUE1_000947.
Step 2: D-arabino-Hex-3-ulose 6-phosphate <=> D-Fructose 6-phosphate (R05339, EC 5.3.1.27). Catalysed by 6-phospho-3-hexuloisomerase: hxlB (LHUE1_000948).
Step 3: D-Fructose 6-phosphate => D-Fructose 1,6-bisphosphate. ATP + D-Fructose 6-phosphate <=> ADP + D-Fructose 1,6-bisphosphate (R00756, EC 2.7.1.11). Catalysed by 6-phosphofructokinase 1: pfkA (LHUE1_002427).
Step 4: D-Fructose 1,6-bisphosphate <=> D-Glyceraldehyde 3-phosphate. D-Fructose 1,6-bisphosphate <=> Glycerone phosphate + D-Glyceraldehyde 3-phosphate (R01068, EC 4.1.2.13). Catalysed by fructose-bisphosphate aldolase, class II: LHUE1_001446.

Pentose phosphate pathway, non-oxidative phase, fructose-6P => ribose-5P (module M00007, complete in this genome):
Step 1: D-Fructose 6-phosphate + D-Glyceraldehyde 3-phosphate <=> D-Erythrose 4-phosphate + D-Xylulose 5-phosphate (R01067, EC 2.2.1.1). Catalysed by transketolase: LHUE1_001467, LHUE1_001468.
Step 2: D-Erythrose 4-phosphate + D-Fructose 6-phosphate <=> Sedoheptulose 7-phosphate + D-Glyceraldehyde 3-phosphate. Reaction R08575.
Step 3: Sedoheptulose 7-phosphate + D-Glyceraldehyde 3-phosphate <=> D-Ribose 5-phosphate + D-Xylulose 5-phosphate (R01641, EC 2.2.1.1). Catalysed by transketolase: LHUE1_001467, LHUE1_001468.
Step 4: D-Xylulose 5-phosphate <=> D-Ribulose 5-phosphate. D-Ribulose 5-phosphate <=> D-Xylulose 5-phosphate (R01529, EC 5.1.3.1). Catalysed by ribulose-phosphate 3-epimerase: rpe (LHUE1_000871), rpe (LHUE1_002657).
Step 5: D-Ribulose 5-phosphate <=> D-Ribose 5-phosphate. D-Ribose 5-phosphate <=> D-Ribulose 5-phosphate (R01056, EC 5.3.1.6). Catalysed by ribose 5-phosphate isomerase A: rpiA (LHUE1_000823).

Pentose phosphate pathway (Pentose phosphate cycle) (module M00004, partly present):
Step 1: beta-D-Glucose 6-phosphate => D-Glucono-1,5-lactone 6-phosphate. beta-D-Glucose 6-phosphate + NADP+ <=> D-Glucono-1,5-lactone 6-phosphate + NADPH + H+ (R02736, EC 1.1.1.363, 1.1.1.49). Catalysed by glucose-6-phosphate 1-dehydrogenase: zwf (LHUE1_001340), zwf (LHUE1_001837). Alternatively: beta-D-Glucose 6-phosphate + NAD+ <=> D-Glucono-1,5-lactone 6-phosphate + NADH + H+ (R10907, EC 1.1.1.363). Catalysed by glucose-6-phosphate 1-dehydrogenase: zwf.
Step 2: D-Glucono-1,5-lactone 6-phosphate => 6-Phospho-D-gluconate. Reaction R02035.
Step 3: 6-Phospho-D-gluconate => D-Ribulose 5-phosphate. 6-Phospho-D-gluconate + NADP+ <=> D-Ribulose 5-phosphate + CO2 + NADPH + H+ (R01528, EC 1.1.1.44). Catalysed by 6-phosphogluconate dehydrogenase: gnd (LHUE1_001322), gndA (LHUE1_002716). Alternatively: 6-Phospho-D-gluconate + NAD+ <=> D-Ribulose 5-phosphate + CO2 + NADH + H+ (R10221, EC 1.1.1.343). Catalysed by 6-phosphogluconate dehydrogenase: gnd, gndA.
Step 4: D-Ribulose 5-phosphate <=> D-Xylulose 5-phosphate. Reaction R01529 (rpe), as in step 4 of module M00007.
Step 5: From the product of step 3: D-Ribulose 5-phosphate <=> D-Ribose 5-phosphate. Reaction R01056 (rpiA), as in step 5 of module M00007.
Step 6: D-Ribose 5-phosphate + D-Xylulose 5-phosphate <=> Sedoheptulose 7-phosphate + D-Glyceraldehyde 3-phosphate. Reaction R01641 (LHUE1_001467, LHUE1_001468), as in step 3 of module M00007.
Step 7: Sedoheptulose 7-phosphate + D-Glyceraldehyde 3-phosphate <=> D-Erythrose 4-phosphate + D-Fructose 6-phosphate. Reaction R08575.
Step 8: D-Erythrose 4-phosphate + D-Xylulose 5-phosphate <=> D-Fructose 6-phosphate + D-Glyceraldehyde 3-phosphate. Reaction R01067 (LHUE1_001467, LHUE1_001468), as in step 1 of module M00007.
Step 9: D-Fructose 6-phosphate <=> alpha-D-Glucose 6-phosphate. alpha-D-Glucose 6-phosphate <=> D-Fructose 6-phosphate (R13199, EC 5.3.1.9). Catalysed by glucose-6-phosphate isomerase: LHUE1_002207.
Step 10: alpha-D-Glucose 6-phosphate <=> beta-D-Glucose 6-phosphate (R02739, EC 5.3.1.9). Catalysed by glucose-6-phosphate isomerase: LHUE1_002207.

Further reactions:
* 2-Dehydro-3-deoxy-D-gluconate => 2-Dehydro-3-deoxy-6-phospho-D-gluconate. ATP + 2-Dehydro-3-deoxy-D-gluconate <=> ADP + 2-Dehydro-3-deoxy-6-phospho-D-gluconate (R01541, EC 2.7.1.45). Catalysed by 2-dehydro-3-deoxygluconokinase: LHUE1_001131.
* D-Fructose 1,6-bisphosphate => D-Fructose 6-phosphate. D-Fructose 1,6-bisphosphate + H2O <=> D-Fructose 6-phosphate + Orthophosphate (R00762, EC 3.1.3.11). Catalysed by fructose-1,6-bisphosphatase III: LHUE1_000146.
* alpha-D-Glucose 6-phosphate <=> beta-D-Fructose 6-phosphate (R02740, EC 5.3.1.9). Catalysed by glucose-6-phosphate isomerase: LHUE1_002207.
* D-Gluconic acid => 6-Phospho-D-gluconate. ATP + D-Gluconic acid <=> ADP + 6-Phospho-D-gluconate (R01737, EC 2.7.1.12). Catalysed by gluconokinase: gntK (LHUE1_001323).
* D-Ribose <=> D-Ribose 5-phosphate. ATP + D-Ribose <=> ADP + D-Ribose 5-phosphate (R01051, EC 2.7.1.15). Catalysed by ribokinase: rbsK (LHUE1_001413).
* 2-Deoxy-D-ribose 5-phosphate <=> D-Glyceraldehyde 3-phosphate. 2-Deoxy-D-ribose 5-phosphate <=> D-Glyceraldehyde 3-phosphate + Acetaldehyde (R01066, EC 4.1.2.4). Catalysed by deoxyribose-phosphate aldolase: deoC (LHUE1_000198), deoC (LHUE1_001359).
* Deoxyribose <=> 2-Deoxy-D-ribose 5-phosphate. 2-Deoxy-D-ribose 5-phosphate + ADP <=> Deoxyribose + ATP (R02750, EC 2.7.1.15). Catalysed by ribokinase: rbsK.

Modules complete in this genome:
* Formaldehyde assimilation, ribulose monophosphate pathway (M00345)
* Pentose phosphate pathway, non-oxidative phase, fructose-6P => ribose-5P (M00007)
* Pentose phosphate pathway, archaea, fructose-6P => ribose-5P (M00580)
